Alanine and Aspartate Metabolism in Pseudarthrobacter chlorophenolicus A6
Subsystem of EMBL GEMs Pseudarthrobacter chlorophenolicus A6, a genome-scale metabolic model of Pseudarthrobacter chlorophenolicus A6. It holds 6 reactions and 11 genes.
The model file names no subsystems; reactions are grouped by the subsystem or pathway that their identifiers have in BiGG, VMH, KEGG or MetaCyc, so a group may be only a fragment of its pathway.

reaction | equation | compartment | EC | gene rule | PMID
ALAR: Alanine racemase | L-Alanine <-> D-Alanine | cytosol | 5.1.1.1 | WP_043794069.1 | -
ALATA_L: L-alanine transaminase | 2-Oxoglutarate + L-Alanine <-> L-Glutamate + Pyruvate | cytosol | 2.6.1.2 | WP_012630827.1 or WP_015937728.1 | -
ASPTA: Aspartate transaminase | 2-Oxoglutarate + L-Aspartate <-> L-Glutamate + Oxaloacetate | cytosol | 2.6.1.1 | WP_015935686.1 or WP_015935970.1 or WP_015936974.1 or WP_015937728.1 or WP_015937870.1 or WP_015937993.1 | -
ASADi: Aspartate semialdehyde dehydrogenase  irreversible | 4-Phospho-L-aspartate + H+ + Nicotinamide adenine dinucleotide phosphate - reduced -> L-Aspartate 4-semialdehyde + Nicotinamide adenine dinucleotide phosphate + Phosphate | cytosol | 1.2.1.11 | WP_015937894.1 | -
ASPO1: L-aspartate oxidase | L-Aspartate + H2O + O2 -> Hydrogen peroxide + Ammonium + Oxaloacetate | cytosol | 1.4.3.2 | WP_015937475.1 | -
ASPT: L-aspartase | L-Aspartate -> Fumarate + Ammonium | cytosol | 4.3.1.1 | WP_015938905.1 | -